MapMan bin: cell > vesicle transport;signalling > G-proteins;minor CHO metabolism
Species: Chlamydomonas reinhardtii
Database: MapMan bin assignment (MapMan 3, JGI v5.5)
Parent bin: cell > vesicle transport;signalling
Child terms with annotated genes: cell > vesicle transport;signalling > G-proteins;minor CHO metabolism > others (1)

cell > vesicle transport;signalling > G-proteins;minor CHO metabolism > others (1):
CHLRE_01g012500v5
